Alanine, aspartate and glutamate metabolism - Zerene cesonia (dogface butterfly)
KEGG pathway zce00250
Organism: Zerene cesonia (dogface butterfly) (Eukaryotes > Animals > Insects > Lepidoptera)
Projected from a reference pathway through KEGG orthologs, so not all of it need apply to this organism.
Class: Metabolism > Amino acid metabolism

## GABA (gamma-Aminobutyrate) shunt (module M00027, complete in this genome)
1. L-Glutamate => 4-Aminobutanoate. L-Glutamate <=> 4-Aminobutanoate + CO2 (R00261, EC 4.1.1.15). Catalysed by glutamate decarboxylase: Gad1 (119836448).
2. 4-Aminobutanoate <=> Succinate semialdehyde. 4-Aminobutanoate + 2-Oxoglutarate <=> Succinate semialdehyde + L-Glutamate (R01648, EC 2.6.1.19). Catalysed by 4-aminobutyrate aminotransferase / (S)-3-amino-2-methylpropionate transaminase: Gabat (119834790).
3. Succinate semialdehyde => Succinate. Succinate semialdehyde + NAD+ + H2O <=> Succinate + NADH + H+ (R00713, EC 1.2.1.24). Catalysed by succinate-semialdehyde dehydrogenase: Ssadh (119833935).

## Further reactions
- L-Glutamate <=> Ammonia + 2-Oxoglutarate. L-Glutamate + NAD+ + H2O <=> 2-Oxoglutarate + Ammonia + NADH + H+ (R00243, EC 1.4.1.3). Catalysed by glutamate dehydrogenase (NAD(P)+): Gdh (119836447), 119838957.
- L-Glutamine + 2-Oxoglutarate => L-Glutamate. 2 L-Glutamate + NAD+ <=> L-Glutamine + 2-Oxoglutarate + NADH + H+ (R00093, EC 1.4.1.14). Catalysed by glutamate synthase (NADH): Gogat (119831402).
- L-Glutamate <=> Ammonia + 2-Oxoglutarate. L-Glutamate + NADP+ + H2O <=> 2-Oxoglutarate + Ammonia + NADPH + H+ (R00248, EC 1.4.1.3). Catalysed by glutamate dehydrogenase (NAD(P)+): Gdh, 119838957.
- L-Glutamate => L-Glutamine. ATP + L-Glutamate + Ammonia <=> ADP + Orthophosphate + L-Glutamine (R00253, EC 6.3.1.2). Catalysed by glutamine synthetase: 119831417, 119834828, 119834829, 119835457, 119835626.
- L-Glutamine => Ammonia + L-Glutamate. L-Glutamine + H2O <=> L-Glutamate + Ammonia (R00256, EC 3.5.1.2, 6.3.5.5). Catalysed by glutaminase: GLS (119829748); carbamoyl-phosphate synthase / aspartate carbamoyltransferase / dihydroorotase: rudimentary (119834857).
- L-Glutamine => Carbamoyl phosphate. 2 ATP + L-Glutamine + HCO3- + H2O <=> 2 ADP + Orthophosphate + L-Glutamate + Carbamoyl phosphate (R00575, EC 6.3.5.5). Catalysed by carbamoyl-phosphate synthase / aspartate carbamoyltransferase / dihydroorotase: rudimentary.
- 2-Oxoglutaramate => 2-Oxoglutarate. 2-Oxoglutaramate + H2O <=> 2-Oxoglutarate + Ammonia (R00269, EC 3.5.1.3). Catalysed by omega-amidase: 119839707.
- L-Glutamine => D-Glucosamine 6-phosphate. L-Glutamine + D-Fructose 6-phosphate <=> L-Glutamate + D-Glucosamine 6-phosphate (R00768, EC 2.6.1.16). Catalysed by glutamine---fructose-6-phosphate transaminase (isomerizing): 119829947, 119829979.
- L-Glutamine => 5-Phosphoribosylamine. 5-Phosphoribosylamine + Diphosphate + L-Glutamate <=> L-Glutamine + 5-Phospho-alpha-D-ribose 1-diphosphate + H2O (R01072, EC 2.4.2.14). Catalysed by amidophosphoribosyltransferase: 119830385.
- (S)-1-Pyrroline-5-carboxylate <=> L-Glutamate. (S)-1-Pyrroline-5-carboxylate + NAD+ + 2 H2O <=> L-Glutamate + NADH + H+ (R00707, EC 1.2.1.88). Catalysed by 1-pyrroline-5-carboxylate dehydrogenase: P5CDh1 (119830038).
- (S)-1-Pyrroline-5-carboxylate <=> L-Glutamate. (S)-1-Pyrroline-5-carboxylate + NADP+ + 2 H2O <=> L-Glutamate + NADPH + H+ (R00708, EC 1.2.1.88). Catalysed by 1-pyrroline-5-carboxylate dehydrogenase: P5CDh1.
- L-Alanine <=> Pyruvate. L-Alanine + 2-Oxoglutarate <=> Pyruvate + L-Glutamate (R00258, EC 2.6.1.2). Catalysed by alanine transaminase: 119840727, 119840729.
- L-Alanine => Pyruvate. L-Alanine + Glyoxylate <=> Pyruvate + Glycine (R00369, EC 2.6.1.44). Catalysed by alanine-glyoxylate transaminase / (R)-3-amino-2-methylpropionate-pyruvate transaminase: 119840696; alanine-glyoxylate transaminase / serine-glyoxylate transaminase / serine-pyruvate transaminase: Agxt (119830950).
- 2-Oxosuccinamate => Oxaloacetate. 2-Oxosuccinamate + H2O <=> Oxaloacetate + Ammonia (R00348, EC 3.5.1.3). Catalysed by omega-amidase: 119839707.
- L-Aspartate <=> Oxaloacetate. L-Aspartate + 2-Oxoglutarate <=> Oxaloacetate + L-Glutamate (R00355, EC 2.6.1.1). Catalysed by aspartate aminotransferase, cytoplasmic: 119830136, 119830295; aspartate aminotransferase, mitochondrial: Got2 (119834312).
- D-Aspartate => Oxaloacetate. D-Aspartate + H2O + Oxygen <=> Oxaloacetate + Ammonia + Hydrogen peroxide (R00359, EC 1.4.3.1). Catalysed by D-aspartate oxidase: Daao1 (119836342).
- L-Asparagine => L-Aspartate. L-Asparagine + H2O <=> L-Aspartate + Ammonia (R00485, EC 3.5.1.1). Catalysed by L-asparaginase / beta-aspartyl-peptidase: 119832652.
- L-Aspartate <=> L-Asparagine. ATP + L-Aspartate + L-Glutamine + H2O <=> AMP + Diphosphate + L-Asparagine + L-Glutamate (R00578, EC 6.3.5.4). Catalysed by asparagine synthase (glutamine-hydrolysing): AsnS (119833987).
- L-Aspartate => N6-(1,2-Dicarboxyethyl)-AMP. GTP + IMP + L-Aspartate <=> GDP + Orthophosphate + N6-(1,2-Dicarboxyethyl)-AMP (R01135, EC 6.3.4.4). Catalysed by adenylosuccinate synthase: Adss (119828383).
- N6-(1,2-Dicarboxyethyl)-AMP => Fumarate. N6-(1,2-Dicarboxyethyl)-AMP <=> Fumarate + AMP (R01083, EC 4.3.2.2). Catalysed by adenylosuccinate lyase: Adsl (119832156).
- L-Aspartate => N-Carbamoyl-L-aspartate. Carbamoyl phosphate + L-Aspartate <=> Orthophosphate + N-Carbamoyl-L-aspartate (R01397, EC 2.1.3.2). Catalysed by carbamoyl-phosphate synthase / aspartate carbamoyltransferase / dihydroorotase: rudimentary.
- L-Aspartate => N-(L-Arginino)succinate. ATP + L-Citrulline + L-Aspartate <=> AMP + Diphosphate + N-(L-Arginino)succinate (R01954, EC 6.3.4.5). Catalysed by argininosuccinate synthase: Ass (119830518).
- N-(L-Arginino)succinate => Fumarate. N-(L-Arginino)succinate <=> Fumarate + L-Arginine (R01086, EC 4.3.2.1). Catalysed by argininosuccinate lyase: Argl (119834859).

## Compounds on the reference map, across all species
Ammonia; Pyruvate; L-Glutamate; 2-Oxoglutarate; Oxaloacetate; L-Alanine; Succinate; L-Aspartate; L-Glutamine; Fumarate; L-Asparagine; Citrate; Carbamoyl phosphate; Succinate semialdehyde; 4-Aminobutanoate; D-Glucosamine 6-phosphate; D-Aspartate; N-Carbamoyl-L-aspartate; 2-Oxoglutaramate; N-Acetyl-L-aspartate; 2-Oxosuccinamate; 5-Phosphoribosylamine; N-(L-Arginino)succinate; N6-(1,2-Dicarboxyethyl)-AMP; (S)-1-Pyrroline-5-carboxylate; N-Acetylaspartylglutamate; beta-Citryl-L-glutamate; N-Acetylaspartylglutamylglutamate

## Modules complete in this genome
- GABA (gamma-Aminobutyrate) shunt (M00027)

## Related pathways
- Glycolysis / Gluconeogenesis; Citrate cycle (TCA cycle); Arginine biosynthesis; Purine metabolism; Pyrimidine metabolism; Glycine, serine and threonine metabolism; Arginine and proline metabolism; Histidine metabolism; beta-Alanine metabolism; D-Amino acid metabolism; Glutathione metabolism; Amino sugar and nucleotide sugar metabolism; Pyruvate metabolism; Glyoxylate and dicarboxylate metabolism; Butanoate metabolism; Nicotinate and nicotinamide metabolism; Pantothenate and CoA biosynthesis; Porphyrin metabolism; Nitrogen metabolism
